Organism: Rohdeia mirabilis. Proteins placed by automatic annotation (unreviewed entries).

Sub-pathway: (S)-malate from fumarate
Step 1 of 1: fumarate hydratase (EC 4.2.1.2). Genes: fumC (Pla163_23370, A0A518D180)
  (S)-malate = fumarate + H2O [RHEA:12460]

Sub-pathway: isocitrate from oxaloacetate
Step 1 of 2: citrate synthase (unknown stereospecificity) (EC 2.3.3.16); citrate (Si)-synthase (EC 2.3.3.1). Genes: gltA_2 (Pla163_22970, A0A518D148)
  oxaloacetate + acetyl-CoA + H2O = citrate + CoA + H(+) [RHEA:16845]
Step 2 of 2: aconitate hydratase (EC 4.2.1.3). Genes: acoA (Pla163_13180, A0A518CYA7), dmdA (Pla163_13490, A0A518CYD9)
  citrate = D-threo-isocitrate [RHEA:10336]

Sub-pathway: succinate from succinyl-CoA (ligase route)
Step 1 of 1: succinate--CoA ligase (ADP-forming) (EC 6.2.1.5); succinate--CoA ligase (GDP-forming) (EC 6.2.1.4). Genes: sucD (Pla163_23310, A0A518D133), sucC (Pla163_23320, A0A518D159)
  succinate + ATP + CoA = succinyl-CoA + ADP + phosphate [RHEA:17661]
  GTP + succinate + CoA = succinyl-CoA + GDP + phosphate [RHEA:22120]

Pathway: tricarboxylic acid cycle (carbohydrate metabolism) in Rohdeia mirabilis.
